Pathway: D-Amino acid metabolism - Pseudoalteromonas maricaloris DSM 15914
KEGG pathway pmaz00470
Organism: Pseudoalteromonas maricaloris DSM 15914 (Prokaryotes > Bacteria > other Gammaproteobacteria > Pseudoalteromonas)
Projected from a reference pathway through KEGG orthologs, so not all of it need apply to this organism.
Class: Metabolism > Metabolism of other amino acids

Hydroxyproline degradation, trans-4-hydroxy-L-proline => 2-oxoglutarate (module M00948, complete in this genome)
1. Hydroxyproline <=> cis-4-Hydroxy-D-proline (R03296, EC 5.1.1.8). Catalysed by 4-hydroxyproline epimerase: R5H13_08730.
2. cis-4-Hydroxy-D-proline => 1-Pyrroline-4-hydroxy-2-carboxylate. cis-4-Hydroxy-D-proline + Acceptor <=> 1-Pyrroline-4-hydroxy-2-carboxylate + Reduced acceptor (R11428, EC 1.5.99.-). Catalysed by D-hydroxyproline dehydrogenase: R5H13_08720.
3. 1-Pyrroline-4-hydroxy-2-carboxylate => 2,5-Dioxopentanoate. 1-Pyrroline-4-hydroxy-2-carboxylate + H2O <=> 2,5-Dioxopentanoate + Ammonia (R02280, EC 3.5.4.22). Catalysed by 1-pyrroline-4-hydroxy-2-carboxylate deaminase: R5H13_08725.
4. 2,5-Dioxopentanoate => 2-Oxoglutarate. 2,5-Dioxopentanoate + NADP+ + H2O <=> 2-Oxoglutarate + NADPH + H+ (R00264, EC 1.2.1.26). Catalysed by 2,5-dioxopentanoate dehydrogenase: R5H13_10030, R5H13_08735.

Further reactions
* L-Arginine <=> D-Arginine (R00567, EC 5.1.1.10). Catalysed by amino-acid racemase: R5H13_23585.
* L-Alanine <=> D-Alanine (R00401, EC 5.1.1.1). Catalysed by alanine racemase: alr (R5H13_02100), alr (R5H13_02825).
* D-Alanine => D-Alanyl-D-alanine. ATP + 2 D-Alanine <=> ADP + Orthophosphate + D-Alanyl-D-alanine (R01150, EC 6.3.2.4). Catalysed by D-alanine-D-alanine ligase: R5H13_02490.
* L-Glutamine <=> D-Glutamine (R00579, EC 5.1.1.10). Catalysed by amino-acid racemase: R5H13_23585.
* D-Glutamine => D-Glutamate. D-Glutamine + H2O <=> D-Glutamate + Ammonia (R01579, EC 3.5.1.2). Catalysed by glutaminase: glsB (R5H13_15440).
* D-Glutamate => UDP-N-acetylmuramoyl-L-alanyl-D-glutamate. ATP + UDP-N-acetylmuramoyl-L-alanine + D-Glutamate <=> ADP + Orthophosphate + UDP-N-acetylmuramoyl-L-alanyl-D-glutamate (R02783, EC 6.3.2.9). Catalysed by UDP-N-acetylmuramoylalanine--D-glutamate ligase: murD (R5H13_02470).
* L-Glutamate <=> D-Glutamate (R00260, EC 5.1.1.3). Catalysed by glutamate racemase: murI (R5H13_17460).
* L-Serine <=> D-Serine (R00589, EC 5.1.1.10). Catalysed by amino-acid racemase: R5H13_23585.
* L-Ornithine <=> D-Ornithine (R00672, EC 5.1.1.10). Catalysed by amino-acid racemase: R5H13_23585.
* L-Cysteine <=> D-Cysteine (R00903, EC 5.1.1.10). Catalysed by amino-acid racemase: R5H13_23585.
* L-Proline <=> D-Proline (R01255, EC 5.1.1.4). Catalysed by proline racemase: R5H13_10075.
* LL-2,6-Diaminoheptanedioate <=> meso-2,6-Diaminoheptanedioate (R02735, EC 5.1.1.7). Catalysed by diaminopimelate epimerase: dapF (R5H13_00400).
* meso-2,6-Diaminoheptanedioate => L-Lysine. meso-2,6-Diaminoheptanedioate <=> L-Lysine + CO2 (R00451, EC 4.1.1.20). Catalysed by diaminopimelate decarboxylase: lysA (R5H13_00405), R5H13_01265.
* L-Lysine <=> D-Lysine (R00460, EC 5.1.1.10). Catalysed by amino-acid racemase: R5H13_23585.

Modules complete in this genome
* Hydroxyproline degradation, trans-4-hydroxy-L-proline => 2-oxoglutarate (M00948)
